(R)-pantothenate biosynthesis in Moraxella macacae 0408225

Class: Cofactor biosynthesis. Proteins placed by automatic annotation (unreviewed entries).

Sub-pathway: (R)-pantoate from 3-methyl-2-oxobutanoate
Step 1 of 2: 3-methyl-2-oxobutanoate hydroxymethyltransferase (EC 2.1.2.11). Genes: panB (MOMA_02825, L2F8A5)
  (6R)-5,10-methylene-5,6,7,8-tetrahydrofolate + 3-methyl-2-oxobutanoate + H2O = 2-dehydropantoate + (6S)-5,6,7,8-tetrahydrofolate [RHEA:11824]

Sub-pathway: beta-alanine from L-aspartate
Step 1 of 1: aspartate 1-decarboxylase (EC 4.1.1.11). Genes: panD (MOMA_02965, L2F8G1)
  L-aspartate + H(+) = beta-alanine + CO2 [RHEA:19497]

Sub-pathway: (R)-pantothenate from (R)-pantoate and beta-alanine
Step 1 of 1: pantoate--beta-alanine ligase (AMP-forming) (EC 6.3.2.1). Genes: panC (MOMA_02820, L2FA05)
  (R)-pantoate + beta-alanine + ATP = (R)-pantothenate + AMP + diphosphate + H(+) [RHEA:10912]
